TCA cycle in Archangium gephyra DSM 2261

Genome GCF_001027285.1 (Myxococcota); 13 of 16 orthologous groups present.

- GltA, Citrate synthase (COG0372; EC 2.3.3.16): AA314_RS06195 (WP_047854689.1, 429 aa), AA314_RS24560 (WP_047857464.1, 431 aa), AA314_RS35430 (WP_047859122.1, 366 aa)
  oxaloacetate + acetyl-CoA + H2O = citrate + CoA + H(+)
- AcnA, Aconitase A (COG1048; EC 4.2.1.3): AA314_RS12955 (WP_047855717.1, 910 aa)
  citrate = D-threo-isocitrate
- Icd, Isocitrate dehydrogenase (COG0538; EC 1.1.1.42): AA314_RS24675 (WP_047857481.1, 431 aa)
  D-threo-isocitrate + NADP(+) = 2-oxoglutarate + CO2 + NADPH
- LeuB, Isocitrate dehydrogenase (COG0473; EC 1.1.1.42): AA314_RS43530 (WP_047860355.1, 334 aa)
  D-threo-isocitrate + NADP(+) = 2-oxoglutarate + CO2 + NADPH
- SucA, 2-oxoglutarate dehydrogenase complex, dehydrogenase (E1) component (COG0567; EC 1.2.4.2): AA314_RS42560 (WP_047860203.1, 961 aa)
  N(6)-[(R)-lipoyl]-L-lysyl-[protein] + 2-oxoglutarate + H(+) = N(6)-[(R)-S(8)-succinyldihydrolipoyl]-L-lysyl-[protein] + CO2
- SucD, Succinyl-CoA synthetase, alpha subunit (COG0074; EC 6.2.1.5): AA314_RS24700 (WP_047857486.1, 300 aa)
  succinate + ATP + CoA = succinyl-CoA + ADP + phosphate
- SucC, Succinyl-CoA synthetase, beta subunit (COG0045; EC 6.2.1.5): AA314_RS24695 (WP_047857485.1, 386 aa)
  succinate + ATP + CoA = succinyl-CoA + ADP + phosphate
- SdhA, Succinate dehydrogenase, flavoprotein subunit (COG1053; EC 1.3.5.1): AA314_RS24685 (WP_047857483.1, 625 aa)
  a quinone + succinate = fumarate + a quinol
- SdhB/FrdB, Succinate dehydrogenase, Fe-S protein subunit (COG0479; EC 1.3.5.1): AA314_RS24690 (WP_047857484.1, 276 aa)
  a quinone + succinate = fumarate + a quinol
- TtdA, Fumarate hydratase class I, N-terminal domain (COG1951; EC 4.2.1.2): AA314_RS05880 (WP_047854643.1, 543 aa)
  (S)-malate = fumarate + H2O
- FumA, Fumarate hydratase class I, C-terminal domain (COG1838; EC 4.2.1.2): AA314_RS05880 (WP_047854643.1, 543 aa)
  (S)-malate = fumarate + H2O
- FumC, Fumarase hydratase, class II (COG0114; EC 4.2.1.2): AA314_RS44240 (WP_047860465.1, 465 aa)
  (S)-malate = fumarate + H2O
- Mdh, Malate dehydrogenase (COG0039; EC 1.1.1.37): AA314_RS24680 (WP_047857482.1, 313 aa), AA314_RS40215 (WP_245682733.1, 312 aa)
  (S)-malate + NAD(+) = oxaloacetate + NADH + H(+)
Not found in this genome: AcnB (COG1049), IcdM (COG2838), AllD (COG2055)
